Organism: Burkholderia pseudomallei K96243. Proteins placed by automatic annotation (unreviewed entries).

Sub-pathway: (S)-dihydroorotate from bicarbonate
Step 1 of 3: carbamoyl-phosphate synthase (glutamine-hydrolyzing) (EC 6.3.5.5); glutaminase (EC 3.5.1.2). Genes: carA (BPSL1349, Q63V92)
  hydrogencarbonate + L-glutamine + 2 ATP + H2O = carbamoyl phosphate + L-glutamate + 2 ADP + phosphate + 2 H(+) [RHEA:18633]
  L-glutamine + H2O = L-glutamate + NH4(+) [RHEA:15889]
Step 1 of 3: carbamoyl-phosphate synthase (glutamine-hydrolyzing) (EC 6.3.5.5); carbamoyl-phosphate synthase (ammonia) (EC 6.3.4.16). Genes: carB (BPSL1351, Q63V90)
  hydrogencarbonate + L-glutamine + 2 ATP + H2O = carbamoyl phosphate + L-glutamate + 2 ADP + phosphate + 2 H(+) [RHEA:18633]
  hydrogencarbonate + NH4(+) + 2 ATP = carbamoyl phosphate + 2 ADP + phosphate + 2 H(+) [RHEA:18029]
Step 2 of 3: aspartate carbamoyltransferase (EC 2.1.3.2). Genes: pyrB (BPSS1203, Q63L08)
  carbamoyl phosphate + L-aspartate = N-carbamoyl-L-aspartate + phosphate + H(+) [RHEA:20013]
Step 3 of 3: dihydroorotase (EC 3.5.2.3). Genes: pyrC (BPSL2914, Q63QW0)
  (S)-dihydroorotate + H2O = N-carbamoyl-L-aspartate + H(+) [RHEA:24296]

Sub-pathway: UMP from orotate
Step 1 of 2: orotate phosphoribosyltransferase (EC 2.4.2.10). Genes: pyrE (BPSL3243, Q63PY1)
  orotidine 5'-phosphate + diphosphate = orotate + 5-phospho-alpha-D-ribose 1-diphosphate [RHEA:10380]
Step 2 of 2: orotidine-5'-phosphate decarboxylase (EC 4.1.1.23). Genes: pyrF (BPSL2963, Q63QR1)
  orotidine 5'-phosphate + H(+) = UMP + CO2 [RHEA:11596]

Pathway: UMP biosynthesis via de novo pathway (pyrimidine metabolism) in Burkholderia pseudomallei K96243.
